AGORA2 Vibrio sinaloensis DSM 21326: ROS detoxification
Organism: Vibrio sinaloensis DSM 21326
3 reactions and 5 genes.

- 2 H+ + 2 superoxide => Hydrogen peroxide + O2 in the cytosol. Superoxide Dismutase (EC 1.15.1.1), encoded by RH45_RS12760 or RH45_RS13220.
- Hydrogen peroxide + Reduced thioredoxin => 2 H2O + Oxidized thioredoxin in the cytosol. hydrogen peroxide reductase (thioredoxin) (EC 1.11.1.7), encoded by RH45_RS02270 or RH45_RS10160.
- 2 Hydrogen peroxide => 2 H2O + O2 in the cytosol. Hydrogen-Peroxide:Hydrogen-Peroxide Oxidoreductase Ec:1.11.1.6, encoded by RH45_RS01505.